Pathway: Valine, leucine and isoleucine degradation - Chromobacterium paludis
KEGG pathway chrm00280
Organism: Chromobacterium paludis (Prokaryotes > Bacteria > Betaproteobacteria > Chromobacterium)
Genes are placed on KEGG's reference pathway by orthology. The organism may not use every step.
Class: Metabolism > Amino acid metabolism

[Leucine degradation, leucine => acetoacetate + acetyl-CoA (module M00036, partly present)]
1) L-Leucine <=> 4-Methyl-2-oxopentanoate. L-Leucine + 2-Oxoglutarate <=> 4-Methyl-2-oxopentanoate + L-Glutamate (R01090, EC 2.6.1.42). Catalysed by branched-chain amino acid aminotransferase: FYK34_08130.
2) 4-Methyl-2-oxopentanoate + Enzyme N6-(lipoyl)lysine => [Dihydrolipoyllysine-residue (2-methylpropanoyl)transferase] S-(3-methylbutanoyl)dihydrolipoyllysine. Reaction R07601 then R07602. No gene is listed for this step.
3) [Dihydrolipoyllysine-residue (2-methylpropanoyl)transferase] S-(3-methylbutanoyl)dihydrolipoyllysine => 3-Methylbutanoyl-CoA + Enzyme N6-(dihydrolipoyl)lysine. Reaction R04097. No gene is listed for this step.
4) Enzyme N6-(dihydrolipoyl)lysine => Enzyme N6-(lipoyl)lysine. Enzyme N6-(dihydrolipoyl)lysine + NAD+ <=> Enzyme N6-(lipoyl)lysine + NADH + H+ (R07618, EC 1.8.1.4). Catalysed by dihydrolipoyl dehydrogenase: lpdA (FYK34_01000), FYK34_07415, lpdA (FYK34_16015).
5) From the product of step 3: 3-Methylbutanoyl-CoA => 3-Methylcrotonyl-CoA. 3-Methylbutanoyl-CoA + FAD <=> 3-Methylcrotonyl-CoA + FADH2 (R04095, EC 1.3.8.4, 1.3.8.7). Catalysed by acyl-CoA dehydrogenase: FYK34_04045; isovaleryl-CoA dehydrogenase: FYK34_03935.
6) 3-Methylcrotonyl-CoA => 3-Methylglutaconyl-CoA. ATP + 3-Methylcrotonyl-CoA + HCO3- <=> ADP + Orthophosphate + 3-Methylglutaconyl-CoA (R04138, EC 6.4.1.4). Catalysed by 3-methylcrotonyl-CoA carboxylase alpha subunit: FYK34_03910; 3-methylcrotonyl-CoA carboxylase beta subunit: FYK34_03920.
7) 3-Methylglutaconyl-CoA <=> (S)-3-Hydroxy-3-methylglutaryl-CoA. (S)-3-Hydroxy-3-methylglutaryl-CoA <=> 3-Methylglutaconyl-CoA + H2O (R02085, EC 4.2.1.18). Catalysed by methylglutaconyl-CoA hydratase: FYK34_02055, FYK34_03915.
8) (S)-3-Hydroxy-3-methylglutaryl-CoA => Acetoacetate. (S)-3-Hydroxy-3-methylglutaryl-CoA <=> Acetyl-CoA + Acetoacetate (R01360, EC 4.1.3.4). Catalysed by hydroxymethylglutaryl-CoA lyase: FYK34_03895.

[Further reactions]
(S)-2-Methylbutanoyl-CoA => 2-Methylbut-2-enoyl-CoA. (S)-2-Methylbutanoyl-CoA + Acceptor <=> 2-Methylbut-2-enoyl-CoA + Reduced acceptor (R03172, EC 1.3.8.7). Catalysed by acyl-CoA dehydrogenase: FYK34_04045.
2-Methylacetoacetyl-CoA => Propanoyl-CoA + Acetyl-CoA. Propanoyl-CoA + Acetyl-CoA <=> CoA + 2-Methylacetoacetyl-CoA (R00927, EC 2.3.1.16). Catalysed by acetyl-CoA acyltransferase: FYK34_05445.
Acetyl-CoA <=> Acetoacetyl-CoA. 2 Acetyl-CoA <=> CoA + Acetoacetyl-CoA (R00238, EC 2.3.1.16, 2.3.1.9). Catalysed by acetyl-CoA C-acetyltransferase: FYK34_05735, FYK34_08160; acetyl-CoA acyltransferase: FYK34_05445.
2-Methylpropanoyl-CoA => 2-Methylprop-2-enoyl-CoA. 2-Methylpropanoyl-CoA + Acceptor <=> 2-Methylprop-2-enoyl-CoA + Reduced acceptor (R02661, EC 1.3.8.7). Catalysed by acyl-CoA dehydrogenase: FYK34_04045.
(S)-3-Hydroxyisobutyrate <=> (S)-Methylmalonate semialdehyde. (S)-3-Hydroxyisobutyrate + NAD+ <=> (S)-Methylmalonate semialdehyde + NADH + H+ (R05066, EC 1.1.1.31). Catalysed by 3-hydroxyisobutyrate dehydrogenase: mmsB (FYK34_08195), FYK34_18210.
Acetoacetate => Acetoacetyl-CoA. ATP + Acetoacetate + CoA <=> AMP + Diphosphate + Acetoacetyl-CoA (R01357, EC 6.2.1.16). Catalysed by acetoacetyl-CoA synthetase: FYK34_03890.
L-Valine <=> 3-Methyl-2-oxobutanoic acid. L-Valine + 2-Oxoglutarate <=> 3-Methyl-2-oxobutanoic acid + L-Glutamate (R01214, EC 2.6.1.42). Catalysed by branched-chain amino acid aminotransferase: FYK34_08130.
2-Methyl-3-oxopropanoate => Propanoyl-CoA. 2-Methyl-3-oxopropanoate + CoA + NAD+ <=> Propanoyl-CoA + CO2 + NADH + H+ (R00922, EC 1.2.1.27). Catalysed by malonate-semialdehyde dehydrogenase (acetylating) / methylmalonate-semialdehyde dehydrogenase: FYK34_02450, FYK34_08175.
L-Isoleucine <=> (S)-3-Methyl-2-oxopentanoic acid. L-Isoleucine + 2-Oxoglutarate <=> (S)-3-Methyl-2-oxopentanoic acid + L-Glutamate (R02199, EC 2.6.1.42). Catalysed by branched-chain amino acid aminotransferase: FYK34_08130.
L-3-Aminoisobutanoate <=> (S)-Methylmalonate semialdehyde. L-Alanine + (S)-Methylmalonate semialdehyde <=> Pyruvate + L-3-Aminoisobutanoate (R04187, EC 2.6.1.18). Catalysed by beta-alanine--pyruvate transaminase: FYK34_02445.
